Cofactor and Prosthetic Group Biosynthesis in Bacillus aquimaris TF 12 TF12
Subsystem of EMBL GEMs Bacillus aquimaris TF 12 TF12, a genome-scale metabolic model of Bacillus aquimaris TF 12 TF12. It holds 86 reactions and 87 genes.
The model file names no subsystems; reactions are grouped by the subsystem or pathway that their identifiers have in BiGG, VMH, KEGG or MetaCyc, so a group may be only a fragment of its pathway.

- Apoprotein + Coenzyme A => Acyl carrier protein + H+ + Adenosine 3',5'-bisphosphate in the cytosol. Acyl-carrier protein synthase (EC 2.7.8.7), encoded by WP_064091068.1.
- Chorismate + L-Glutamine => 4-amino-4-deoxychorismate + L-Glutamate in the cytosol. 4-amino-4-deoxychorismate synthase (EC 2.6.1.85), encoded by WP_064091714.1 and WP_064091726.1.
- 4-amino-4-deoxychorismate => 4-Aminobenzoate + H+ + Pyruvate in the cytosol. 4-aminobenzoate synthase (EC 4.1.3.38), encoded by WP_064091713.1 or WP_064092449.1.
- Glyceraldehyde 3-phosphate + H+ + Pyruvate => CO2 + 1-deoxy-D-xylulose 5-phosphate in the cytosol. 1-deoxy-D-xylulose 5-phosphate synthase (EC 2.2.1.7), encoded by WP_064091589.1.
- 1-deoxy-D-xylulose 5-phosphate + H+ + Nicotinamide adenine dinucleotide phosphate - reduced => 2-C-methyl-D-erythritol 4-phosphate + Nicotinamide adenine dinucleotide phosphate in the cytosol. 1-deoxy-D-xylulose reductoisomerase (EC 1.1.1.267), encoded by WP_064093680.1.
- 2-C-methyl-D-erythritol 4-phosphate + CTP + H+ => 4-(cytidine 5'-diphospho)-2-C-methyl-D-erythritol + Diphosphate in the cytosol. 2-C-methyl-D-erythritol 4-phosphate cytidylyltransferase (EC 2.7.7.60), encoded by WP_064091194.1.
- 4-(cytidine 5'-diphospho)-2-C-methyl-D-erythritol + ATP => 2-phospho-4-(cytidine 5'-diphospho)-2-C-methyl-D-erythritol + ADP + H+ in the cytosol. 4-(cytidine 5'-diphospho)-2-C-methyl-D-erythritol kinase (EC 2.7.1.148), encoded by WP_064091131.1.
- 2-phospho-4-(cytidine 5'-diphospho)-2-C-methyl-D-erythritol => 2-C-methyl-D-erythritol 2,4-cyclodiphosphate + CMP in the cytosol. 2-C-methyl-D-erythritol 2,4-cyclodiphosphate synthase (EC 4.6.1.12), encoded by WP_064091195.1.
- 2-C-methyl-D-erythritol 2,4-cyclodiphosphate + Nicotinamide adenine dinucleotide - reduced => 1-hydroxy-2-methyl-2-(E)-butenyl 4-diphosphate + H2O + Nicotinamide adenine dinucleotide in the cytosol. 2C-methyl-D-erythritol 2,4 cyclodiphosphate dehydratase, encoded by WP_064091481.1.
- H+ + 1-hydroxy-2-methyl-2-(E)-butenyl 4-diphosphate + Nicotinamide adenine dinucleotide - reduced => Dimethylallyl diphosphate + H2O + Nicotinamide adenine dinucleotide in the cytosol. 1-hydroxy-2-methyl-2-(E)-butenyl 4-diphosphate reductase (dmpp) (EC 1.17.1.2), encoded by WP_064091013.1 or WP_064091469.1.
- Dimethylallyl diphosphate + Isopentenyl diphosphate => Geranyl diphosphate + Diphosphate in the cytosol. Dimethylallyltranstransferase (EC 2.5.1.1), encoded by WP_082892588.1.
- Geranyl diphosphate + Isopentenyl diphosphate => Farnesyl diphosphate + Diphosphate in the cytosol. Geranyltranstransferase (EC 2.5.1.10), encoded by WP_064092221.1 or WP_082892588.1.
- Farnesyl diphosphate + 5 Isopentenyl diphosphate => All-trans-Octaprenyl diphosphate + 5 Diphosphate in the cytosol. Octaprenyl pyrophosphate synthase (EC 2.5.1.90), no gene assigned.
- 1,4-Dihydroxy-2-naphthoate + All-trans-Octaprenyl diphosphate => 2-Demethylmenaquinone 8 + CO2 + H+ + Diphosphate in the cytosol. 1,4-dihydroxy-2-naphthoate octaprenyltransferase, no gene assigned.
- Isopentenyl diphosphate <=> Dimethylallyl diphosphate in the cytosol. Isopentenyl-diphosphate D-isomerase (EC 5.3.3.2), encoded by WP_064091014.1.
- H+ + 1-hydroxy-2-methyl-2-(E)-butenyl 4-diphosphate + Nicotinamide adenine dinucleotide - reduced => H2O + Isopentenyl diphosphate + Nicotinamide adenine dinucleotide in the cytosol. 1-hydroxy-2-methyl-2-(E)-butenyl 4-diphosphate reductase (ipdp) (EC 1.17.1.2), encoded by WP_064091013.1 or WP_064091469.1.
- ATP + L-Cysteine + 1-deoxy-D-xylulose 5-phosphate + L-Tyrosine => 4-Methyl-5-(2-phosphoethyl)-thiazole + L-Alanine + AMP + CO2 + H+ + H2O + Diphosphate + 4-Hydroxy-benzyl alcohol in the cytosol. Thiazole phosphate synthesis, encoded by WP_064094342.1 or (WP_064092466.1 and WP_064092645.1).
- 2-Methyl-4-amino-5-hydroxymethylpyrimidine diphosphate + 4-Methyl-5-(2-phosphoethyl)-thiazole + H+ => Diphosphate + Thiamin monophosphate in the cytosol. Thiamine-phosphate diphosphorylase (EC 2.5.1.3), no gene assigned.
- ATP + Thiamin monophosphate => ADP + Thiamine diphosphate in the cytosol. Thiamine-phosphate kinase (EC 2.7.4.16), encoded by WP_064092645.1.
- H2O + Thiamine diphosphate => H+ + Phosphate + Thiamin monophosphate in the cytosol. Thiamin pyrophosphatase (EC 3.6.1.15), encoded by WP_082892683.1.
- L-Alanine + Pyridoxal 5'-phosphate => Pyridoxamine 5'-phosphate + Pyruvate in the cytosol. Alanine transaminase, encoded by WP_064093983.1.
- H2O + Pyridoxamine 5'-phosphate => Phosphate + Pyridoxamine in the cytosol. Hypothetical enyme (EC 3.1.3.74), encoded by WP_064092867.1.
- H2O + O2 + Pyridoxamine 5'-phosphate => Hydrogen peroxide + Ammonium + Pyridoxal 5'-phosphate in the cytosol. Pyridoxamine 5'-phosphate oxidase (EC 1.4.3.5), no gene assigned.
- D-Alanine + Pyridoxal 5'-phosphate => Pyridoxamine 5'-phosphate + Pyruvate in the cytosol. D-alanine transaminase, encoded by WP_064093983.1.
- H2O + Pyridoxal 5'-phosphate => Phosphate + Pyridoxal in the cytosol. Pyridoxal 5-phosphate phosphatase (EC 3.1.3.74), encoded by WP_064092238.1 or WP_064092390.1 or WP_064092867.1.
- ATP + Pyridoxal => ADP + H+ + Pyridoxal 5'-phosphate in the cytosol. Pyridoxal kinase (EC 2.7.1.35), no gene assigned.
- ATP + Dihydropteroate + L-Glutamate => ADP + 7,8-Dihydrofolate + H+ + Phosphate in the cytosol. Dihydrofolate synthase (EC 6.3.2.17), encoded by WP_064092518.1.
- 7,8-Dihydrofolate + H+ + Nicotinamide adenine dinucleotide phosphate - reduced <=> Nicotinamide adenine dinucleotide phosphate + 5,6,7,8-Tetrahydrofolate in the cytosol. Dihydrofolate reductase (EC 1.5.1.3), encoded by WP_064091373.1.
- ATP + L-Glutamate + TRNA (Glu) => AMP + L-Glutamyl-tRNA(Glu) + Diphosphate in the cytosol. Glutamyl-tRNA synthetase (EC 6.1.1.24), encoded by WP_064091196.1.
- L-Glutamyl-tRNA(Glu) + H+ + Nicotinamide adenine dinucleotide phosphate - reduced => L-Glutamate 1-semialdehyde + Nicotinamide adenine dinucleotide phosphate + TRNA (Glu) in the cytosol. Glutamyl-tRNA reductase (EC 1.2.1.70), encoded by WP_064092755.1.
- L-Glutamate 1-semialdehyde <=> 5-Amino-4-oxopentanoate in the cytosol. Glutamate-1-semialdehyde aminotransferase (EC 5.4.3.8), encoded by WP_064092522.1 or WP_064093933.1.
- 2 5-Amino-4-oxopentanoate => H+ + 2 H2O + Porphobilinogen in the cytosol. Porphobilinogen synthase (EC 4.2.1.24), encoded by WP_064092523.1.
- H2O + 4 Porphobilinogen => Hydroxymethylbilane + 4 Ammonium in the cytosol. Hydroxymethylbilane synthase (EC 4.3.1.8), encoded by WP_064092525.1.
- Hydroxymethylbilane => H2O + Uroporphyrinogen III in the cytosol. Uroporphyrinogen-III synthase (EC 4.2.1.75), encoded by WP_064092524.1.
- 4 H+ + Uroporphyrinogen III => 4 CO2 + Coproporphyrinogen III in the cytosol. Uroporphyrinogen decarboxylase (uroporphyrinogen III) (EC 4.1.1.37), encoded by WP_064092148.1.
- Coproporphyrinogen III + 2 H+ + O2 => 2 CO2 + 2 H2O + Protoporphyrinogen IX in the cytosol. Coproporphyrinogen oxidase (O2 required) (EC 1.3.3.3), encoded by WP_064091601.1 or WP_064091741.1.
- 1.5 O2 + Protoporphyrinogen IX => 3 H2O + Protoporphyrin in the cytosol. Protoporphyrinogen oxidase (aerobic) (EC 1.3.3.4), encoded by WP_064091946.1 or WP_064092394.1.
- Fe2+ + Protoporphyrin => 2 H+ + Protoheme in the cytosol. Ferrochelatase (EC 4.99.1.1), no gene assigned.
- 2-Demethylmenaquinol 8 + S-Adenosyl-L-methionine => S-Adenosyl-L-homocysteine + H+ + Menaquinol 8 in the cytosol. S-adenosylmethione:2-demthylmenaquinole methyltransferase (menaquinone 8) (EC 2.1.1.163), encoded by WP_082892669.1.
- 5-Amino-6-(5'-phosphoribosylamino)uracil + H+ + Nicotinamide adenine dinucleotide phosphate - reduced => 5-Amino-6-(5'-phosphoribitylamino)uracil + Nicotinamide adenine dinucleotide phosphate in the cytosol. 5-amino-6-(5-phosphoribosylamino)uracil reductase (EC 1.1.1.193), encoded by WP_064091293.1.
- 5-Amino-6-(5'-phosphoribitylamino)uracil + H2O => 4-(1-D-Ribitylamino)-5-aminouracil + Phosphate in the cytosol. Pyrimidine phosphatase (EC 3.1.3.-), no gene assigned.
- 4-(1-D-Ribitylamino)-5-aminouracil + 3,4-dihydroxy-2-butanone 4-phosphate => 6,7-Dimethyl-8-(1-D-ribityl)lumazine + 2 H2O + Phosphate in the cytosol. Riboflavin synthase (EC 2.5.1.78), encoded by WP_064091290.1 or (WP_064091290.1 and WP_064091292.1).
- 2 6,7-Dimethyl-8-(1-D-ribityl)lumazine => 4-(1-D-Ribitylamino)-5-aminouracil + Riboflavin in the cytosol. Riboflavin synthase (EC 2.5.1.9), encoded by WP_064091290.1 or (WP_064091290.1 and WP_064091292.1).
- ATP + Riboflavin => ADP + FMN + H+ in the cytosol. Riboflavin kinase (EC 2.7.1.26), encoded by WP_064092167.1 or WP_064093668.1.
- ATP + FMN + H+ => Flavin adenine dinucleotide oxidized + Diphosphate in the cytosol. FMN adenylyltransferase (EC 2.7.7.2), encoded by WP_064092167.1 or WP_064093668.1.
- FMN + H+ + Nicotinamide adenine dinucleotide - reduced => Reduced FMN + Nicotinamide adenine dinucleotide in the cytosol. FMN reductase (EC 1.5.1.42), encoded by WP_064090941.1.
- L-Aspartate + H+ => Beta-Alanine + CO2 in the cytosol. Aspartate 1-decarboxylase (EC 4.1.1.15), encoded by WP_064091053.1.
- Beta-Alanine + ATP + (R)-Pantoate => AMP + H+ + (R)-Pantothenate + Diphosphate in the cytosol. Pantothenate synthase (EC 6.3.2.1), encoded by WP_064091052.1.
- ATP + (R)-Pantothenate => D-4'-Phosphopantothenate + ADP + H+ in the cytosol. Pantothenate kinase (EC 2.7.1.33), encoded by WP_064090896.1 or WP_064093572.1.
- L-Aspartate + O2 => H+ + Hydrogen peroxide + Iminoaspartate in the cytosol. L-aspartate oxidase (EC 1.4.3.16), encoded by WP_064092492.1.
- Dihydroxyacetone phosphate + Iminoaspartate => 2 H2O + Phosphate + Quinolinate in the cytosol. Quinolinate synthase (EC 2.5.1.72), encoded by WP_064092490.1.
- 2 H+ + 5-Phospho-alpha-D-ribose 1-diphosphate + Quinolinate => CO2 + Nicotinate D-ribonucleotide + Diphosphate in the cytosol. Nicotinate-nucleotide diphosphorylase (carboxylating) (EC 2.4.2.19), encoded by WP_064092491.1.
- Dethiobiotin + 2 Sulfur <=> Biotin + Hydrogen sulfide in the cytosol. Biotin synthase (EC 2.8.1.6), no gene assigned.
- Chorismate => 4-Hydroxybenzoate + Pyruvate in the cytosol. Chorismate pyruvate lyase (EC 4.1.3.40), encoded by WP_064091275.1.
- D-Ribulose 5-phosphate => 3,4-dihydroxy-2-butanone 4-phosphate + Formate + H+ in the cytosol. 3,4-Dihydroxy-2-butanone-4-phosphate synthase (EC 4.1.99.12), encoded by WP_064091291.1.
- Flavin adenine dinucleotide oxidized + H+ + Nicotinamide adenine dinucleotide - reduced => Flavin adenine dinucleotide reduced + Nicotinamide adenine dinucleotide in the cytosol. FAD reductase (EC 1.5.1.45), encoded by WP_064092156.1.
- Oxidized glutathione + H+ + Nicotinamide adenine dinucleotide phosphate - reduced <=> 2 Reduced glutathione + Nicotinamide adenine dinucleotide phosphate in the cytosol. Glutathione oxidoreductase (EC 1.8.1.7), encoded by WP_064091629.1.
- GTP + H2O => 2-Amino-4-hydroxy-6-(erythro-1,2,3-trihydroxypropyl)dihydropteridine triphosphate + Formate + H+ in the cytosol. GTP cyclohydrolase I (EC 3.5.4.16), encoded by WP_064091021.1 or WP_064094243.1.
- 2-Amino-4-hydroxy-6-(erythro-1,2,3-trihydroxypropyl)dihydropteridine triphosphate + H2O => Dihydroneopterin monophosphate + H+ + Diphosphate in the cytosol. Dihydroneopterin triphosphate pyrophosphatase (EC 3.6.1.67), encoded by WP_064090992.1 or WP_064091254.1 or WP_064091255.1 or WP_064092724.1 or WP_064093449.1 or WP_082892610.1.
- Dihydroneopterin monophosphate + H2O => Dihydroneopterin + Phosphate in the cytosol. Dihydroneopterin monophosphate dephosphorylase (EC 3.6.1.-), encoded by WP_064090992.1 or WP_064091255.1 or WP_064092724.1 or WP_064093272.1 or WP_082892610.1.
- ATP + GTP => AMP + Guanosine 3'-diphosphate 5'-triphosphate + H+ in the cytosol. GTP diphosphokinase (EC 2.7.6.5), encoded by WP_064092272.1 or WP_064092472.1.
- Guanosine 3'-diphosphate 5'-triphosphate + H2O => GTP + Diphosphate in the cytosol. Guanosine 3'-diphosphate 5'-triphosphate 3'-diphosphatase (EC 3.1.7.2), no gene assigned.
- 4-Amino-5-hydroxymethyl-2-methylpyrimidine + ATP => 4-Amino-2-methyl-5-phosphomethylpyrimidine + ADP + H+ in the cytosol. Hydroxymethylpyrimidine kinase (ATP) (EC 2.7.1.49), encoded by WP_064091993.1.
- 4-Amino-2-methyl-5-phosphomethylpyrimidine + ATP => 2-Methyl-4-amino-5-hydroxymethylpyrimidine diphosphate + ADP in the cytosol. Phosphomethylpyrimidine kinase (EC 2.7.4.7), encoded by WP_064091993.1.
- 2-Methyl-4-amino-5-hydroxymethylpyrimidine diphosphate + H2O => 4-Amino-2-methyl-5-phosphomethylpyrimidine + H+ + Phosphate in the cytosol. 2-Methyl-4-amino-5-hydroxymethylpyrimidine diphosphatase, encoded by WP_082892683.1.
- Chorismate <=> Isochorismate in the cytosol. Isochorismate synthase (EC 5.4.4.2), encoded by WP_064092739.1.
- 3-Methyl-2-oxobutanoate + H2O + 5,10-Methylenetetrahydrofolate => 2-Dehydropantoate + 5,6,7,8-Tetrahydrofolate in the cytosol. 3-methyl-2-oxobutanoate hydroxymethyltransferase (EC 2.1.2.11), encoded by WP_064091051.1.
- 2-Dehydropantoate + H+ + Nicotinamide adenine dinucleotide phosphate - reduced => Nicotinamide adenine dinucleotide phosphate + (R)-Pantoate in the cytosol. 2-dehydropantoate 2-reductase (EC 1.1.1.169), encoded by WP_064093806.1.
- H2O + Nicotinamide adenine dinucleotide => AMP + 2 H+ + NMN in the cytosol. NAD diphosphatase (EC 3.6.1.9), encoded by WP_064094414.1.
- ATP + H+ + NMN => Nicotinamide adenine dinucleotide + Diphosphate in the cytosol. Nicotinamide-nucleotide adenylyltransferase (EC 2.7.7.18), encoded by WP_064092427.1.
- ATP + Nicotinamide adenine dinucleotide => ADP + H+ + Nicotinamide adenine dinucleotide phosphate in the cytosol. NAD kinase (EC 2.7.1.23), encoded by WP_064092402.1.
- ATP + Deamino-NAD+ + Ammonium => AMP + H+ + Nicotinamide adenine dinucleotide + Diphosphate in the cytosol. NAD synthase (nh3) (EC 6.3.1.5), encoded by WP_064091160.1 or WP_064092458.1.
- H2O + Nicotinamide => Nicotinate + Ammonium in the cytosol. Nicotinamidase (EC 3.5.1.19), encoded by WP_064091117.1 or WP_064094040.1.
- N-((R)-4-Phosphopantothenoyl)-L-cysteine + H+ => CO2 + Pantetheine 4'-phosphate in the cytosol. Phosphopantothenoylcysteine decarboxylase (EC 4.1.1.36), encoded by WP_064093760.1.
- ATP + H+ + Pantetheine 4'-phosphate => Dephospho-CoA + Diphosphate in the cytosol. Pantetheine-phosphate adenylyltransferase (EC 2.7.7.3), encoded by WP_064093818.1.
- ATP + Dephospho-CoA => ADP + Coenzyme A + H+ in the cytosol. Dephospho-CoA kinase (EC 2.7.1.24), encoded by WP_064092588.1.
- 2-Succinyl-6-hydroxy-2,4-cyclohexadiene-1-carboxylate => H2O + O-Succinylbenzoate in the cytosol. O-succinylbenzoate-CoA synthase (EC 4.2.1.113), encoded by WP_064092734.1.
- ATP + Coenzyme A + O-Succinylbenzoate => AMP + Diphosphate + O-Succinylbenzoyl-CoA in the cytosol. O-succinylbenzoate-CoA ligase (EC 6.2.1.26), encoded by WP_064092735.1.
- O-Succinylbenzoyl-CoA => Coenzyme A + 1,4-Dihydroxy-2-naphthoate in the cytosol. Naphthoate synthase (EC 4.1.3.36), encoded by WP_064092736.1.
- 5'-Deoxyadenosine + H2O => 5'-deoxyribose + Adenine in the cytosol. 5'-deoxyadenosine nuclosidase, no gene assigned.
- [2Fe-2S] iron-sulfur cluster + S-Adenosyl-L-methionine + Dethiobiotin => [2Fe-1S] desulfurated iron-sulfur cluster + Biotin + 5'-Deoxyadenosine + H+ + L-Methionine in the cytosol. Biotin synthase, no gene assigned.
- [2Fe-1S] desulfurated iron-sulfur cluster + IscS with bound sulfur + IscU scaffold protein => 4 H+ + IscS sulfur acceptor protein + IscU with bound [2Fe-2S] cluster in the cytosol. ISC [2Fe-2S] regeneration, encoded by (WP_064092459.1 and WP_064092862.1) or (WP_064092459.1 and WP_064092883.1).
- L-Cysteine + IscS sulfur acceptor protein => L-Alanine + IscS with bound sulfur in the cytosol. ISC Cysteine desulfuration, encoded by WP_064092459.1.
- 4 H+ + IscU with bound [2Fe-2S] cluster => [2Fe-2S] iron-sulfur cluster + IscU scaffold protein in the cytosol. ISC [2Fe-2S] Transfer, encoded by WP_064092459.1 and WP_064092862.1.
- H2O + Pyridoxine 5'-phosphate => Phosphate + Pyridoxine in the cytosol. Pyridoxine 5-phosphate phosphatase (EC 3.1.3.74), encoded by WP_064092238.1 or WP_064092867.1.
- ATP + Pyridoxine => ADP + H+ + Pyridoxine 5'-phosphate in the cytosol. Pyridoxine kinase (EC 2.7.1.35), no gene assigned.